# Integrated stress response (ISR) signaling pathway - Brucella suis 1330
KEGG pathway bsi04156
Organism: Brucella suis 1330 (Prokaryotes > Bacteria > Alphaproteobacteria > Brucella)
Projected from a reference pathway through KEGG orthologs, so not all of it need apply to this organism.
Class: Cellular Processes > Cell growth and death

## Genes
  trnM (BS1330_IIt12): tRNA-Met [K14230]
  BS1330_It27: tRNA-Met [K14230]
  BS1330_It28: tRNA-Met [K14230]
  BS1330_It31: tRNA-Met [K14230]
  BS1330_It36: tRNA-Met [K14230]
  dnaK (BS1330_I2119): molecular chaperone DnaK [K04043]
  groEL (BS1330_II0192): chaperonin GroEL [K04077; EC 5.6.1.7]
  BS1330_I1985: cation transport protein, putative [K07232; EC 4.3.2.7]
